23S rRNA modification in Histophilus somni 2336

Genome GCF_000019405.1 (Gammaproteobacteria); 9 of 12 orthologous groups present.

- RlmE, 23S rRNA U2552 (ribose-2'-O)-methylase RlmE/FtsJ (COG0293; EC 2.1.1.166): HSM_RS06080 (WP_012340354.1, 209 aa)
  uridine(2552) in 23S rRNA + S-adenosyl-L-methionine = 2'-O-methyluridine(2552) in 23S rRNA + S-adenosyl-L-homocysteine + H(+)
- RlmH, 23S rRNA pseudoU1915 N3-methylase RlmH (COG1576; EC 2.1.1.177): HSM_RS00980 (WP_012341017.1, 155 aa)
  pseudouridine(1915) in 23S rRNA + S-adenosyl-L-methionine = N(3)-methylpseudouridine(1915) in 23S rRNA + S-adenosyl-L-homocysteine + H(+)
- RlmJ, 23S rRNA A2030 N6-methylase RlmJ (COG2961; EC 2.1.1.266): HSM_RS05545 (WP_012340259.1, 281 aa)
  adenosine(2030) in 23S rRNA + S-adenosyl-L-methionine = N(6)-methyladenosine(2030) in 23S rRNA + S-adenosyl-L-homocysteine + H(+)
- RlmK, 23S rRNA G2069 N7-methylase RlmK or C1962 C5-methylase RlmI (COG1092; EC 2.1.1.264): HSM_RS07715 (WP_012340636.1, 718 aa)
  guanosine(2069) in 23S rRNA + S-adenosyl-L-methionine = N(2)-methylguanosine(2069) in 23S rRNA + S-adenosyl-L-homocysteine + H(+)
- RlmL, 23S rRNA G2445 N2-methylase RlmL (COG0116; EC 2.1.1.173): HSM_RS07715 (WP_012340636.1, 718 aa)
  guanosine(2445) in 23S rRNA + S-adenosyl-L-methionine = N(2)-methylguanosine(2445) in 23S rRNA + S-adenosyl-L-homocysteine + H(+)
- RlmM, 23S rRNA C2498 (ribose-2'-O)-methylase RlmM (COG2933; EC 2.1.1.186): HSM_RS09150 (WP_012340880.1, 361 aa)
  cytidine(2498) in 23S rRNA + S-adenosyl-L-methionine = 2'-O-methylcytidine(2498) in 23S rRNA + S-adenosyl-L-homocysteine + H(+)
- RlmN, 23S rRNA A2503 and tRNA A37 adenine C2-methylase RlmN (COG0820; EC 2.1.1.192): HSM_RS01860 (WP_012341220.1, 372 aa)
  (1) adenosine(2503) in 23S rRNA + 2 reduced [2Fe-2S]-[ferredoxin] + 2 S-adenosyl-L-methionine = 2-methyladenosine(2503) in 23S rRNA + 5'-deoxyadenosine + L-methionine + 2 oxidized [2Fe-2S]-[ferredoxin] + S-adenosyl-L-homocysteine. (2) adenosine(37) in tRNA + 2 reduced [2Fe-2S]-[ferredoxin] + 2 S-adenosyl-L-methionine = 2-methyladenosine(37) in tRNA + 5'-deoxyadenosine + L-methionine + 2 oxidized [2Fe-2S]-[ferredoxin] + S-adenosyl-L-homocysteine
- RlhA, 23S rRNA C2501 and tRNA U34 5'-hydroxylation protein RlhA/YrrN/YrrO (COG0826): HSM_RS01510 (WP_012341160.1, 458 aa)
- RluA, 23S rRNA- or tRNA-specific pseudouridine synthase RluA (COG0564; EC 5.4.99.28;EC 5.4.99.29): HSM_RS02350 (WP_012341297.1, 221 aa), HSM_RS03245 (WP_012341461.1, 324 aa), HSM_RS05810 (WP_012340305.1, 326 aa), HSM_RS06870 (WP_012340487.1, 240 aa)
  uridine(32) in tRNA = pseudouridine(32) in tRNA; uridine(746) in 23S rRNA = pseudouridine(746) in 23S rRNA
Not found in this genome: RlmF (COG3129), MrnC (COG1939), YhaM (COG3481)
